Glycine biosynthesis in Erwinia tracheiphila

Class: Amino-acid biosynthesis. Proteins placed by automatic annotation (unreviewed entries).

Sub-pathway: glycine from L-serine
Step 1 of 1: glycine hydroxymethyltransferase (EC 2.1.2.1). Genes: glyA (SY86_24930, A0A0M2KAG7)
  (6R)-5,10-methylene-5,6,7,8-tetrahydrofolate + glycine + H2O = (6S)-5,6,7,8-tetrahydrofolate + L-serine [RHEA:15481]
